# Ascorbate and aldarate metabolism - Alicyclobacillus cycloheptanicus
KEGG pathway acyc00053
Organism: Alicyclobacillus cycloheptanicus (Prokaryotes > Bacteria > Bacilli > Alicyclobacillus)
Derived from the reference map by orthology, which does not show that the pathway is active here.
Class: Metabolism > Carbohydrate metabolism

## Reactions
D-Glucuronolactone <=> D-Glucarate. D-Glucuronolactone + NAD+ + 2 H2O <=> D-Glucarate + NADH + H+ (R02957, EC 1.2.1.3). Catalysed by aldehyde dehydrogenase (NAD+): JI721_09560.
5-Dehydro-4-deoxy-D-glucarate <=> 2,5-Dioxopentanoate. 5-Dehydro-4-deoxy-D-glucarate <=> 2,5-Dioxopentanoate + H2O + CO2 (R02279, EC 4.2.1.41). Catalysed by 5-dehydro-4-deoxyglucarate dehydratase: kdgD (JI721_01460).
2,5-Dioxopentanoate <=> 2-Oxoglutarate. 2,5-Dioxopentanoate + NADP+ + H2O <=> 2-Oxoglutarate + NADPH + H+ (R00264, EC 1.2.1.3). Catalysed by aldehyde dehydrogenase (NAD+): JI721_09560.
2-Dehydro-3-deoxy-D-xylonate <=> 2,5-Dioxopentanoate. 2-Dehydro-3-deoxy-D-xylonate <=> 2,5-Dioxopentanoate + H2O (R09186, EC 4.2.1.141). Catalysed by 2-dehydro-3-deoxy-D-arabinonate dehydratase: JI721_01530.
